A KEGG organism pathway
Organism: Klebsiella pasteurii (Prokaryotes > Bacteria > Enterobacteria > Klebsiella)
Derived from the reference map by orthology, which does not show that the pathway is active here.

## Reactions
  Chloroacetic acid => Glycolate. Chloroacetic acid + H2O <=> Glycolate + Hydrochloric acid (R05287, EC 3.8.1.2). Catalysed by 2-haloacid dehalogenase: LUW96_26155.
  trans-3-Chloro-2-propene-1-ol => trans-3-Chloroallyl aldehyde. trans-3-Chloro-2-propene-1-ol + NAD+ <=> trans-3-Chloroallyl aldehyde + NADH + H+ (R05233, EC 1.1.1.1). Catalysed by alcohol dehydrogenase: fucO (LUW96_07090); S-(hydroxymethyl)glutathione dehydrogenase / alcohol dehydrogenase: LUW96_20120; acetaldehyde dehydrogenase / alcohol dehydrogenase: adhE (LUW96_23660); alcohol dehydrogenase, propanol-preferring: adhP (LUW96_20625).
  cis-3-Chloro-2-propene-1-ol => cis-3-Chloroallyl aldehyde. cis-3-Chloro-2-propene-1-ol + NAD+ <=> cis-3-Chloroallyl aldehyde + NADH + H+ (R05234, EC 1.1.1.1). Catalysed by alcohol dehydrogenase: fucO; S-(hydroxymethyl)glutathione dehydrogenase / alcohol dehydrogenase: LUW96_20120; acetaldehyde dehydrogenase / alcohol dehydrogenase: adhE; alcohol dehydrogenase, propanol-preferring: adhP.
  Acetylene => Ethylene. Acetylene + Reduced ferredoxin + 2 H+ + ATP + H2O <=> Ethylene + Oxidized ferredoxin + ADP + Orthophosphate (R05496, EC 1.18.6.1). Catalysed by nitrogenase molybdenum-iron protein alpha chain: nifD (LUW96_25470); nitrogenase iron protein NifH: nifH (LUW96_25465); nitrogenase molybdenum-iron protein beta chain: nifK (LUW96_25475).

Name of this pathway: Chloroalkane and chloroalkene degradation - Klebsiella pasteurii
KEGG pathway kpas00625
Class: Metabolism > Xenobiotics biodegradation and metabolism
